IMP biosynthesis via de novo pathway in Leptocoma aspasia

Class: Purine metabolism. Proteins placed by automatic annotation (unreviewed entries).

Sub-pathway: 5-amino-1-(5-phospho-D-ribosyl)imidazole from N(2)-formyl-N(1)-(5-phospho-D-ribosyl)glycinamide
Step 2 of 2: phosphoribosylformylglycinamidine cyclo-ligase (EC 6.3.3.1); phosphoribosylamine--glycine ligase (EC 6.3.4.13); phosphoribosylglycinamide formyltransferase 1 (EC 2.1.2.2). Genes: Gart (LEPASP_R11750, A0A7L0V223)
  2-formamido-N(1)-(5-O-phospho-beta-D-ribosyl)acetamidine + ATP = 5-amino-1-(5-phospho-beta-D-ribosyl)imidazole + ADP + phosphate + H(+) [RHEA:23032]
  5-phospho-beta-D-ribosylamine + glycine + ATP = N(1)-(5-phospho-beta-D-ribosyl)glycinamide + ADP + phosphate + H(+) [RHEA:17453]
  N(1)-(5-phospho-beta-D-ribosyl)glycinamide + (6R)-10-formyltetrahydrofolate = N(2)-formyl-N(1)-(5-phospho-beta-D-ribosyl)glycinamide + (6S)-5,6,7,8-tetrahydrofolate + H(+) [RHEA:15053]

Sub-pathway: IMP from 5-formamido-1-(5-phospho-D-ribosyl)imidazole-4-carboxamide
Step 1 of 1: IMP cyclohydrolase (EC 3.5.4.10); phosphoribosylaminoimidazolecarboxamide formyltransferase (EC 2.1.2.3). Genes: Atic (LEPASP_R14200, A0A7L0VUU9)
  IMP + H2O = 5-formamido-1-(5-phospho-D-ribosyl)imidazole-4-carboxamide [RHEA:18445]
  (6R)-10-formyltetrahydrofolate + 5-amino-1-(5-phospho-beta-D-ribosyl)imidazole-4-carboxamide = 5-formamido-1-(5-phospho-D-ribosyl)imidazole-4-carboxamide + (6S)-5,6,7,8-tetrahydrofolate [RHEA:22192]
  10-formyldihydrofolate + 5-amino-1-(5-phospho-beta-D-ribosyl)imidazole-4-carboxamide = 5-formamido-1-(5-phospho-D-ribosyl)imidazole-4-carboxamide + 7,8-dihydrofolate [RHEA:59144]

Not placed at a step:
Other members. Genes: Airc (LEPASP_R01913, A0A7L0UXL8)
